UMP biosynthesis via de novo pathway in Oribacterium parvum ACB1

Class: Pyrimidine metabolism. Proteins placed by automatic annotation (unreviewed entries).

Sub-pathway: (S)-dihydroorotate from bicarbonate
Step 2 of 3: aspartate carbamoyltransferase (EC 2.1.3.2). Genes: pyrB (HMPREF9625_01704, G9WQS1)
  carbamoyl phosphate + L-aspartate = N-carbamoyl-L-aspartate + phosphate + H(+) [RHEA:20013]

Sub-pathway: orotate from (S)-dihydroorotate (NAD(+) route)
Step 1 of 1: dihydroorotate dehydrogenase (NAD(+)) (EC 1.3.1.14). Genes: pyrD (HMPREF9625_01707, G9WQS4)
  (S)-dihydroorotate + NAD(+) = orotate + NADH + H(+) [RHEA:13513]
  (S)-dihydroorotate + A = orotate + AH2 [RHEA:18073]

Sub-pathway: UMP from orotate
Step 1 of 2: orotate phosphoribosyltransferase (EC 2.4.2.10). Genes: pyrE (HMPREF9625_01705, G9WQS2)
  orotidine 5'-phosphate + diphosphate = orotate + 5-phospho-alpha-D-ribose 1-diphosphate [RHEA:10380]
Step 2 of 2: orotidine-5'-phosphate decarboxylase (EC 4.1.1.23). Genes: pyrF (HMPREF9625_01706, G9WQS3)
  orotidine 5'-phosphate + H(+) = UMP + CO2 [RHEA:11596]

Not placed at a step:
Other members. Genes: pyrK (HMPREF9625_01708, G9WQS5)
